Target: Ctsc
Organism: Rattus norvegicus (translated from human by orthology)
Evidence: text mining, prediction, high-throughput screens or automatic expansion of pathway diagrams; not curated as such by hand
Identifier: P80067
Protein name: Dipeptidyl peptidase 1

Text-mined or predicted regulation:
Cebpb (CCAAT/enhancer-binding protein beta) induces transcription of Ctsc [ExTRI; PMID 11269666]
Cebpd (CCAAT/enhancer-binding protein delta) induces transcription of Ctsc [ExTRI; PMID 11269666]
Transcription factors without a cited paper, each regulates transcription of Ctsc: A0A0G2JXN7, Batf, Nfkb1 [ARACNe-GTEx, ReMap, DoRothEA confidence C]; A0A8I5ZMQ8, E2f4, Ets1, Gata2, Mitf [PAZAR, DoRothEA confidence D]; A0A8I6AKC1, A6HIJ2, A6ILF7, Atf2, Bcl11a, Gtf2b, Mef2a, Nfatc1, Nfic, Rbpj, Runx3, Tcf7 [ReMap, DoRothEA confidence D]; Myc [ENCODE-proximal, RegNetwork, TRED, DoRothEA confidence D]; Nfkb2 [HOCOMOCO, ReMap, DoRothEA confidence C]; Spi1 [ARACNe-GTEx, PAZAR, DoRothEA confidence D]